# Lipid metabolism > lipid droplet-associated activities > dehydrogenase (STEROLEOSIN/SLO/HSD)

Organism: Chara braunii
Source: MapMan bin assignment (PLAZA 5.0)

Genes assigned to this bin (3):
- CBR_g34613
- CBR_g3773
- CBR_g55384

Identifier: 5.9.4
Parent bin: Lipid metabolism > lipid droplet-associated activities
